Photobacterium_phosphoreum_MAG_03__testmultiplegenomes_RAST_fbamodel_SEED_model (TheMEMOLab/SalmonMicrobialGenomeAtlas_SMGA): Galactose metabolism
Organism: Photobacterium phosphoreum
12 reactions and 16 genes.
The model file names no subsystems; reactions are grouped by the subsystem or pathway that their identifiers have in BiGG, VMH, KEGG or MetaCyc, so a group may be only a fragment of its pathway.

- ATP + D-Tagatose 6-phosphate <=> ADP + H+ + D-Tagatose 1,6-biphosphate in the cytosol_0. ATP:D-tagatose-6-phosphate 1-phosphotransferase (EC 2.7.1.11, 2.7.1.144, 2.7.1.56), encoded by Photobacterium_phosphoreum_MAG_03__testmultiplegenomes.RAST.CDS.4853.
- D-Tagatose 1,6-biphosphate <=> Glycerone-phosphate + Glyceraldehyde3-phosphate in the cytosol_0. D tagatose 1 6 bisphosphate D glyceraldehyde 3 phosphate lyase glycerone phosphate forming (EC 4.1.2.40), encoded by Photobacterium_phosphoreum_MAG_03__testmultiplegenomes.RAST.CDS.928 or Photobacterium_phosphoreum_MAG_03__testmultiplegenomes.RAST.CDS.1099.
- UDP-glucose <=> UDP-galactose in the cytosol_0. UDPglucose 4-epimerase (EC 5.1.3.2), encoded by Photobacterium_phosphoreum_MAG_03__testmultiplegenomes.RAST.CDS.4304 or Photobacterium_phosphoreum_MAG_03__testmultiplegenomes.RAST.CDS.1478.
- UDP-glucose + D-Galactose 1-phosphate <=> UDP-galactose + Glucose-1-phosphate in the cytosol_0. UDPglucose:alpha-D-galactose-1-phosphate uridylyltransferase (EC 2.7.7.12), encoded by Photobacterium_phosphoreum_MAG_03__testmultiplegenomes.RAST.CDS.4266.
- Dulcose + Protein N-pros-phosphohistidine <=> Galactitol 1-phosphate + Protein histidine in the cytosol_0. Protein-N(pai)-phosphohistidine:sugar N(pai)-phosphotransferase (EC 2.7.1.69), encoded by Photobacterium_phosphoreum_MAG_03__testmultiplegenomes.RAST.CDS.1498 or (Photobacterium_phosphoreum_MAG_03__testmultiplegenomes.RAST.CDS.1498 or Photobacterium_phosphoreum_MAG_03__testmultiplegenomes.RAST.CDS.2356 or Photobacterium_phosphoreum_MAG_03__testmultiplegenomes.RAST.CDS.3069 or Photobacterium_phosphoreum_MAG_03__testmultiplegenomes.RAST.CDS.993) or (Photobacterium_phosphoreum_MAG_03__testmultiplegenomes.RAST.CDS.1955 or Photobacterium_phosphoreum_MAG_03__testmultiplegenomes.RAST.CDS.3071).
- H2O + N-Acetyl-D-galactosamine 6-phosphate <=> Acetate + D-Galactosamine 6-phosphate in the cytosol_0. N-Acetyl-D-galactosamine 6-phosphate amidohydrolase (EC 3.5.1.25), encoded by Photobacterium_phosphoreum_MAG_03__testmultiplegenomes.RAST.CDS.1410 or Photobacterium_phosphoreum_MAG_03__testmultiplegenomes.RAST.CDS.1093.
- H2O + Stachyose => Galactose + Melitose in the cytosol_0. a-galactosidase (stachyose) (EC 3.2.1.22), encoded by Photobacterium_phosphoreum_MAG_03__testmultiplegenomes.RAST.CDS.1433.
- H2O + Melibiose <=> D-Glucose + Galactose in the cytosol_0. melibiose galactohydrolase (EC 3.2.1.22), encoded by Photobacterium_phosphoreum_MAG_03__testmultiplegenomes.RAST.CDS.1433.
- ATP + Galactose => ADP + H+ + D-Galactose 1-phosphate in the cytosol_0. ATP:D-galactose 1-phosphotransferase (EC 2.7.1.6), encoded by Photobacterium_phosphoreum_MAG_03__testmultiplegenomes.RAST.CDS.4267.
- UTP + D-Galactose 1-phosphate => PPi + UDP-galactose in the cytosol_0. UTP alpha D galactose 1 phosphate uridylyltransferase (EC 2.7.7.10), encoded by Photobacterium_phosphoreum_MAG_03__testmultiplegenomes.RAST.CDS.4266.
- H2O + Melitose => Sucrose + Galactose in the cytosol_0. Raffinose galactohydrolase (EC 3.2.1.22), encoded by Photobacterium_phosphoreum_MAG_03__testmultiplegenomes.RAST.CDS.1433.
- H2O + Manninotriose => Galactose + Melibiose in the cytosol_0. rxn03838 (EC 3.2.1.22), encoded by Photobacterium_phosphoreum_MAG_03__testmultiplegenomes.RAST.CDS.1433.